Enzyme classification > EC_2 transferases > EC_2.3 acyltransferase
Allium sativum, MapMan bin assignment (PLAZA 5.0)

Identifier: 50.2.3
Parent bin: Enzyme classification > EC_2 transferases

Genes assigned to this bin (98):
Asa0G00329, Asa0G00614, Asa0G01719, Asa0G02760, Asa0G05682, Asa0G05760, Asa1G01178, Asa1G01646, Asa1G02585, Asa1G02855, Asa1G03320, Asa1G03822, Asa1G03825, Asa1G03827, Asa1G03846, Asa1G04475, Asa1G04478, Asa1G04878, Asa2G00123, Asa2G00124, Asa2G00201, Asa2G00602, Asa2G01189, Asa2G01377, Asa2G01379,
Asa2G01646, Asa2G01846, Asa2G03618, Asa2G04867, Asa2G05861, Asa2G05873, Asa2G06854, Asa2G06869, Asa2G06874, Asa2G06876, Asa2G06877, Asa2G06879, Asa2G06883, Asa2G07220, Asa3G00260, Asa3G00276, Asa3G00783, Asa3G00984, Asa3G02556, Asa3G03063, Asa4G00495, Asa4G00688, Asa4G00963, Asa4G01543, Asa4G03623,
Asa4G03715, Asa4G04632, Asa5G03294, Asa5G03645, Asa5G03945, Asa5G04719, Asa5G04807, Asa5G04904, Asa5G04908, Asa6G00373, Asa6G00375, Asa6G01122, Asa6G01549, Asa6G01745, Asa6G03340, Asa6G03715, Asa6G03716, Asa6G04772, Asa7G00261, Asa7G01053, Asa7G01054, Asa7G01067, Asa7G01518, Asa7G01519, Asa7G01602,
Asa7G02331, Asa7G03457, Asa7G03464, Asa7G03776, Asa7G03778, Asa7G06001, Asa7G06508, Asa7G06510, Asa7G06621, Asa7G07512, Asa8G00009, Asa8G00093, Asa8G00311, Asa8G00314, Asa8G02366, Asa8G02470, Asa8G02716, Asa8G02728, Asa8G02730, Asa8G03430, Asa8G03590, Asa8G05382, Asa8G05717
